Glycosylphosphatidylinositol-anchor biosynthesis in Huiozyma naganishii CBS 8797

Class: Glycolipid biosynthesis. Proteins placed by automatic annotation (unreviewed entries).

Other members. Genes: KNAG0B01820 (KNAG_0B01820, J7R1E1), KNAG0C03140 (KNAG_0C03140, J7R3L6), KNAG0M01570 (KNAG_0M01570, J7RDV1), KNAG0A01940 (KNAG_0A01940, J7REA3), KNAG0F03930 (KNAG_0F03930, J7S0M3), KNAG0J00240 (KNAG_0J00240, J7S2M0), KNAG0J01100 (KNAG_0J01100, J7S2R0), KNAG0C00310 (KNAG_0C00310, J7S482), KNAG0C05360 (KNAG_0C05360, J7S532), KNAG0C01080 (KNAG_0C01080, J7S5L2), KNAG0C05830 (KNAG_0C05830, J7S6C8), KNAG0I00730 (KNAG_0I00730, J7S919), KNAG0H02070 (KNAG_0H02070, J7S9P3), KNAG0J02820 (KNAG_0J02820, J7SAP7), KNAG0M01360 (KNAG_0M01360, J7SAS7)
